Fatty acid beta-oxidation in Ancylomarina longa

Class: Lipid metabolism. Proteins placed by automatic annotation (unreviewed entries).

Member: 3-hydroxyacyl-CoA dehydrogenase (EC 1.1.1.35). Genes: DLK05_10525 (A0A434AU89)
  a (3S)-3-hydroxyacyl-CoA + NAD(+) = a 3-oxoacyl-CoA + NADH + H(+) [RHEA:22432]
